Protein homeostasis > proteolysis > aspartic-type peptidase activities > A1-class protease (Pepsin)
Carica papaya, MapMan bin assignment (PLAZA 5.0)

Identifier: 19.4.3.1
Parent bin: Protein homeostasis > proteolysis > aspartic-type peptidase activities

Genes assigned to this bin (44):
Cpa.g.sc6.305, Cpa.g.sc1.206, Cpa.g.sc31.35, Cpa.g.sc40.16, Cpa.g.sc52.15, Cpa.g.sc16.17, Cpa.g.sc52.14, Cpa.g.sc48.24, Cpa.g.sc39.27, Cpa.g.sc231.7, Cpa.g.sc3.439, Cpa.g.sc221.19, Cpa.g.sc13.23, Cpa.g.sc21.124, Cpa.g.sc66.118, Cpa.g.sc6.68, Cpa.g.sc16.18, Cpa.g.sc1.229, Cpa.g.sc135.45, Cpa.g.sc340.1, Cpa.g.sc13.8, Cpa.g.sc152.35, Cpa.g.sc684.2, Cpa.g.sc648.1, Cpa.g.sc37.58,
Cpa.g.sc48.224, Cpa.g.sc73.73, Cpa.g.sc5.122, Cpa.g.sc1.430, Cpa.g.sc104.55, Cpa.g.sc22.17, Cpa.g.sc37.27, Cpa.g.sc169.15, Cpa.g.sc39.29, Cpa.g.sc95.20, Cpa.g.sc403.2, Cpa.g.sc64.106, Cpa.g.sc47.29, Cpa.g.c31827.1, Cpa.g.sc29.148, Cpa.g.sc6.306, Cpa.g.sc96.26, Cpa.g.sc80.48, Cpa.g.sc87.102
